Path2Models BMID000000141043: genome-scale metabolic model of Pantoea vagans (strain C9-1)
Generated automatically from KEGG and MetaCyc with the SuBliMinaL Toolbox for the Path2Models project (PMID 24180668). The file also holds 1192 placeholder transport steps without genes, one for each metabolite, which are not listed.

The model has 1281 reactions, 2326 metabolites and 836 genes. Metabolites by compartment: intracellular 1147, extracellular 1146, biomass 33.
The model assigns no subsystems; reactions are grouped by the KEGG pathway of their KEGG reaction, so a group may be only a fragment of its pathway. Arrows are two-way because the pipeline did not curate directions.

Subsystems (reactions, genes):
- Purine metabolism: 103, 86
- Pyrimidine metabolism: 78, 59
- Arginine and proline metabolism: 56, 41
- Glycolysis / Gluconeogenesis: 47, 53
- Cysteine and methionine metabolism: 45, 36
- Fatty acid biosynthesis: 43, 19
- Pyruvate metabolism: 42, 52
- Amino sugar and nucleotide sugar metabolism: 38, 39
- Glycine, serine and threonine metabolism: 34, 42
- Fatty acid degradation: 33, 11
- Pentose phosphate pathway: 32, 44
- Phenylalanine, tyrosine and tryptophan biosynthesis: 32, 24
- Starch and sucrose metabolism: 31, 38
- Glyoxylate and dicarboxylate metabolism: 31, 32
- Alanine, aspartate and glutamate metabolism: 31, 30
- Glycerophospholipid metabolism: 29, 20
- Methane metabolism: 28, 46
- Carbon fixation pathways in prokaryotes: 27, 46
- One carbon pool by folate: 26, 18
- Folate biosynthesis: 26, 17
- Citrate cycle (TCA cycle): 25, 27
- Fatty acid elongation: 25, 9
- Aminoacyl-tRNA biosynthesis: 25, 28
- Ubiquinone and other terpenoid-quinone biosynthesis: 24, 16
- Valine, leucine and isoleucine biosynthesis: 24, 17
- Fructose and mannose metabolism: 23, 32
- Carotenoid biosynthesis: 23, 5
- Reactions with no subsystem: 22, 43
- Porphyrin and chlorophyll metabolism: 21, 20
- Pentose and glucuronate interconversions: 20, 19
- Lipopolysaccharide biosynthesis: 20, 16
- Carbon fixation in photosynthetic organisms: 19, 25
- Valine, leucine and isoleucine degradation: 19, 16
- Propanoate metabolism: 19, 18
- Butanoate metabolism: 19, 27
- Pantothenate and CoA biosynthesis: 19, 20
- Nicotinate and nicotinamide metabolism: 19, 17
- Biotin metabolism: 18, 19
- Galactose metabolism: 17, 13
- Glutathione metabolism: 17, 21
- Histidine metabolism: 17, 15
- Vitamin B6 metabolism: 17, 9
- Nitrogen metabolism: 16, 20
- Terpenoid backbone biosynthesis: 16, 12
- Lysine biosynthesis: 15, 18
- Inositol phosphate metabolism: 14, 17
- Sulfur metabolism: 14, 16
- Peptidoglycan biosynthesis: 14, 11
- Phenylalanine metabolism: 14, 15
- Thiamine metabolism: 14, 12
- Glycerolipid metabolism: 12, 14
- Selenocompound metabolism: 12, 14
- Riboflavin metabolism: 12, 10
- Ascorbate and aldarate metabolism: 11, 13
- Biosynthesis of unsaturated fatty acids: 10, 16
- Tryptophan metabolism: 10, 10
- Cyanoamino acid metabolism: 10, 9
- beta-Alanine metabolism: 10, 9
- Lysine degradation: 8, 8
- Streptomycin biosynthesis: 8, 13
- Tyrosine metabolism: 7, 10
- D-Glutamine and D-glutamate metabolism: 7, 8
- Chlorocyclohexane and chlorobenzene degradation: 7, 5
- Taurine and hypotaurine metabolism: 6, 10
- C5-Branched dibasic acid metabolism: 6, 11
- Chloroalkane and chloroalkene degradation: 6, 8
- Phosphonate and phosphinate metabolism: 6, 9
- Lipoic acid metabolism: 6, 3
- Benzoate degradation: 5, 7
- Aminobenzoate degradation: 5, 7
- alpha-Linolenic acid metabolism: 5, 3
- Geraniol degradation: 4, 4
- Styrene degradation: 4, 3
- Polyketide sugar unit biosynthesis: 4, 4
- Ether lipid metabolism: 4, 1
- Arachidonic acid metabolism: 4, 6
- Phenylpropanoid biosynthesis: 4, 2
- Biosynthesis of siderophore group nonribosomal peptides: 3, 3
- Glucosinolate biosynthesis: 3, 3
- Tropane, piperidine and pyridine alkaloid biosynthesis: 3, 4
- Atrazine degradation: 3, 2
- Fluorobenzoate degradation: 3, 3
- Butirosin and neomycin biosynthesis: 3, 3
- Toluene degradation: 3, 2
- Nitrotoluene degradation: 3, 3
- Limonene and pinene degradation: 3, 3
- Caprolactam degradation: 3, 3
- Penicillin and cephalosporin biosynthesis: 2, 3
- Novobiocin biosynthesis: 2, 4
- Isoquinoline alkaloid biosynthesis: 2, 3
- D-Alanine metabolism: 2, 3
- Polycyclic aromatic hydrocarbon degradation: 2, 1
- Naphthalene degradation: 2, 3
- Sphingolipid metabolism: 2, 1
- Glycosphingolipid biosynthesis - ganglio series: 2, 1
- Retinol metabolism: 2, 2
- Glycosaminoglycan degradation: 2, 1
- Dioxin degradation: 1, 1
- Xylene degradation: 1, 1
- Benzoxazinoid biosynthesis: 1, 1
- Biosynthesis of vancomycin group antibiotics: 1, 1
- Tetracycline biosynthesis: 1, 4
- Aflatoxin biosynthesis: 1, 4
- Biosynthesis of type II polyketide products: 1, 2
- Linoleic acid metabolism: 1, 1
- Zeatin biosynthesis: 1, 1
- Biosynthesis of ansamycins: 1, 6
- Ethylbenzene degradation: 1, 2

Biomass reaction BIOMASS_REACTION: glycine + L-tyrosine zwitterion + L-aspartate(1-) + L-lysinium(1+) + L-threonine zwitterion + L-isoleucine zwitterion + L-leucine zwitterion + L-valine zwitterion + L-argininium(1+) + L-asparagine zwitterion + glutamate(1-) + L-glutamine zwitterion + L-proline + L-histidine zwitterion + L-alanine zwitterion + L-serine + L-cysteine zwitterion + L-methionine zwitterion + L-phenylalanine + L-tryptophan zwitterion + AMP + GMP(3-) + CMP + UMP(2-) + dAMP + dGMP(2-) + dCMP(2-) + dTMP + glycogen + ATP => ADP + phosphate + biomass